Organism: Microcella frigidaquae. Proteins placed by automatic annotation (unreviewed entries).

Sub-pathway: (S)-tetrahydrodipicolinate from L-aspartate
Step 1 of 4: aspartate kinase (EC 2.7.2.4). Genes: BJ959_001868 (A0A840XIR4)
  L-aspartate + ATP = 4-phospho-L-aspartate + ADP [RHEA:23776]
Step 2 of 4: aspartate-semialdehyde dehydrogenase (EC 1.2.1.11). Genes: asd (BJ959_001869, A0A840X747)
  L-aspartate 4-semialdehyde + phosphate + NADP(+) = 4-phospho-L-aspartate + NADPH + H(+) [RHEA:24284]
Step 3 of 4: 4-hydroxy-tetrahydrodipicolinate synthase (EC 4.3.3.7). Genes: dapA (BJ959_000497, A0A840X424)
  L-aspartate 4-semialdehyde + pyruvate = (2S,4S)-4-hydroxy-2,3,4,5-tetrahydrodipicolinate + H2O + H(+) [RHEA:34171]
Step 4 of 4: 4-hydroxy-tetrahydrodipicolinate reductase (EC 1.17.1.8). Genes: dapB (BJ959_000504, A0A840XK10)
  (S)-2,3,4,5-tetrahydrodipicolinate + NADP(+) + H2O = (2S,4S)-4-hydroxy-2,3,4,5-tetrahydrodipicolinate + NADPH + H(+) [RHEA:35331]
  (S)-2,3,4,5-tetrahydrodipicolinate + NAD(+) + H2O = (2S,4S)-4-hydroxy-2,3,4,5-tetrahydrodipicolinate + NADH + H(+) [RHEA:35323]

Sub-pathway: LL-2,6-diaminopimelate from (S)-tetrahydrodipicolinate (succinylase route)
Step 1 of 3: 2,3,4,5-tetrahydropyridine-2,6-dicarboxylate N-succinyltransferase (EC 2.3.1.117). Genes: dapD (BJ959_002105, A0A840XRR9)
  (S)-2,3,4,5-tetrahydrodipicolinate + succinyl-CoA + H2O = (S)-2-succinylamino-6-oxoheptanedioate + CoA [RHEA:17325]

Sub-pathway: DL-2,6-diaminopimelate from LL-2,6-diaminopimelate
Step 1 of 1: diaminopimelate epimerase (EC 5.1.1.7). Genes: dapF (BJ959_000485, A0A840XM57)
  (2S,6S)-2,6-diaminopimelate = meso-2,6-diaminopimelate [RHEA:15393]

Sub-pathway: L-lysine from DL-2,6-diaminopimelate
Step 1 of 1: diaminopimelate decarboxylase (EC 4.1.1.20). Genes: lysA (BJ959_002316, A0A840X8X3)
  meso-2,6-diaminopimelate + H(+) = L-lysine + CO2 [RHEA:15101]

Pathway: L-lysine biosynthesis via DAP pathway (amino-acid biosynthesis) in Microcella frigidaquae.
